Organism: Dioscorea dumetorum
Source: MapMan bin assignment (PLAZA 5.0)

Genes assigned to this bin (1):
- DDU637G0085

MapMan bin: RNA processing > organelle machinery > RNA modification > C-to-U RNA editing > PPR-type RNA editing factor activities > RNA editing factor (CRR4)
Identifier: 16.11.3.3.4.56
Parent bin: RNA processing > organelle machinery > RNA modification > C-to-U RNA editing > PPR-type RNA editing factor activities
